Lipoprotein biosynthesis (N-acyl transfer) in Corallincola holothuriorum

Class: Protein modification. Proteins placed by automatic annotation (unreviewed entries).

Member: apolipoprotein N-acyltransferase (EC 2.3.1.269). Genes: lnt (DU002_13620, A0A368NE07)
  N-terminal S-1,2-diacyl-sn-glyceryl-L-cysteinyl-[lipoprotein] + a glycerophospholipid = N-acyl-S-1,2-diacyl-sn-glyceryl-L-cysteinyl-[lipoprotein] + a 2-acyl-sn-glycero-3-phospholipid + H(+) [RHEA:48228]
